Organism: Manihot esculenta
Source: MapMan bin assignment (MapMan store resource 540)

Genes assigned to this bin (2):
- LOC110618654 (probable pectin methylesterase CGR2)
- LOC110628925 (probable pectin methylesterase CGR2)

MapMan bin: Cell wall organisation > pectin > homogalacturonan > biosynthesis > methyltransferase (CGR)
Identifier: 21.3.1.1.3
Parent bin: Cell wall organisation > pectin > homogalacturonan > biosynthesis
